# Arachidonic acid metabolism - Shewanella psychrophila
KEGG pathway spsw00590
Organism: Shewanella psychrophila (Prokaryotes > Bacteria > other Gammaproteobacteria > Shewanella)
The steps and any description are KEGG's general ones. This genome's genes are matched to them by orthology.
Class: Metabolism > Lipid metabolism

Reactions
* Phosphatidylcholine <=> Arachidonate. Phosphatidylcholine + H2O <=> 1-Acyl-sn-glycero-3-phosphocholine + Arachidonate (R01317, EC 3.1.1.4). Catalysed by phospholipase A1/A2: Sps_04564.
* Arachidonate => 15(S)-HPETE. Arachidonate + Oxygen <=> 15(S)-HPETE (R01593, EC 1.13.11.33). Catalysed by arachidonate 15-lipoxygenase: Sps_04756.
* Leukotriene A4 => Leukotriene B4. Leukotriene A4 + H2O <=> Leukotriene B4 (R03057, EC 3.3.2.6). Catalysed by leukotriene-A4 hydrolase: Sps_02216.
